Gut microbiome atlas model msp_1600: genome-scale metabolic model of unclassified Porphyromonas (metagenomic species pangenome msp_1600)
An automatically built model of a metagenomic species pangenome from the Human Gut Microbiome Atlas. It has no gene rules.

The model has 1227 reactions, 1266 metabolites and 0 genes. Metabolites by compartment: cytosol 1139, boundary 126, extracellularC 1.
The model file names no subsystems; reactions are grouped by the subsystem or pathway that their identifiers have in BiGG, VMH, KEGG or MetaCyc, so a group may be only a fragment of its pathway.

Subsystems (reactions, genes):
- Reactions with no subsystem: 333, 0
- Transport: 137, 0
- Exchange and demand reactions: 119, 0
- Purine metabolism: 62, 0
- Pyrimidine metabolism: 41, 0
- Fatty acid biosynthesis: 33, 0
- Porphyrin and chlorophyll metabolism: 32, 0
- Aminoacyl-tRNA biosynthesis: 18, 0
- Nicotinate and nicotinamide metabolism: 16, 0
- Terpenoid backbone biosynthesis: 16, 0
- Glycolysis / Gluconeogenesis: 15, 0
- Amino sugar and nucleotide sugar metabolism: 15, 0
- One carbon pool by folate: 15, 0
- Glycine, serine and threonine metabolism: 14, 0
- Arginine and proline metabolism: 14, 0
- Folate biosynthesis: 14, 0
- Starch and sucrose metabolism: 13, 0
- Cysteine and methionine metabolism: 13, 0
- Phenylalanine, tyrosine and tryptophan biosynthesis: 12, 0
- Ubiquinone and other terpenoid-quinone biosynthesis: 12, 0
- Pantothenate and CoA biosynthesis: 11, 0
- Riboflavin metabolism: 10, 0
- Lysine biosynthesis: 10, 0
- Fatty Acid Degradation: 9, 0
- Drug metabolism - other enzymes: 9, 0
- Galactose metabolism: 8, 0
- Glycerophospholipid metabolism: 8, 0
- Fructose and mannose metabolism: 8, 0
- Pentose phosphate pathway: 8, 0
- Alanine, aspartate and glutamate metabolism: 7, 0
- Pyruvate metabolism: 7, 0
- Thiamine metabolism: 7, 0
- Histidine metabolism: 7, 0
- Lipopolysaccharide biosynthesis: 7, 0
- Peptidoglycan biosynthesis: 7, 0
- Vitamin B6 metabolism: 6, 0
- Streptomycin biosynthesis: 6, 0
- Lysine degradation: 6, 0
- Propanoate metabolism: 6, 0
- Glycerolipid metabolism: 6, 0
- Butanoate metabolism: 6, 0
- Methane metabolism: 5, 0
- Phenylalanine metabolism: 5, 0
- Glutathione metabolism: 5, 0
- Citrate cycle (TCA cycle): 5, 0
- Biotin metabolism: 5, 0
- Glyoxylate and dicarboxylate metabolism: 4, 0
- Valine, leucine and isoleucine degradation: 4, 0
- Steroid hormone biosynthesis: 4, 0
- D-Glutamine and D-glutamate metabolism: 3, 0
- Pentose and glucuronate interconversions: 3, 0
- Sulfur metabolism: 3, 0
- Inositol phosphate metabolism: 3, 0
- Aminobenzoate degradation: 3, 0
- alpha-Linolenic acid metabolism: 3, 0
- Nitrotoluene degradation: 3, 0
- Nitrogen metabolism: 2, 0
- Taurine and hypotaurine metabolism: 2, 0
- D-Alanine metabolism: 2, 0
- beta-Alanine metabolism: 2, 0
- Carbon fixation in photosynthetic organisms: 2, 0
- Cyanoamino acid metabolism: 2, 0
- Caprolactam degradation: 2, 0
- Selenocompound metabolism: 2, 0
- Phenylpropanoid biosynthesis: 2, 0
- Naphthalene degradation: 2, 0
- Arachidonic acid metabolism: 2, 0
- Lipoic acid metabolism: 2, 0
- Chloroalkane and chloroalkene degradation: 2, 0
- pyruvate fermentation to acetate and lactate I: 1, 0
- C5-Branched dibasic acid metabolism: 1, 0
- superoxide radicals degradation: 1, 0
- glucose and glucose-1-phosphate degradation: 1, 0
- Carbon fixation pathways in prokaryotes: 1, 0
- superpathway of chorismate metabolism: 1, 0
- S-methyl-5-thio-alpha-D-ribose 1-phosphate degradation II: 1, 0
- Tryptophan metabolism: 1, 0
- Synthesis and degradation of ketone bodies: 1, 0
- Sphingolipid metabolism: 1, 0
- sedoheptulose bisphosphate bypass: 1, 0
- Benzoate degradation: 1, 0
- L-lysine biosynthesis I: 1, 0
- Polyketide sugar unit biosynthesis: 1, 0
- superpathway of seleno-compound metabolism: 1, 0
- D-Arginine and D-ornithine metabolism: 1, 0
- enterobacterial common antigen biosynthesis: 1, 0
- Tyrosine metabolism: 1, 0
- acetyl-CoA fermentation to butanoate II: 1, 0
- Butirosin and neomycin biosynthesis: 1, 0
- Biosynthesis of ansamycins: 1, 0
- colanic acid building blocks biosynthesis: 1, 0
- long-chain fatty acid activation: 1, 0
- N-Glycan biosynthesis: 1, 0
- S-adenosyl-L-methionine cycle I: 1, 0
- Ether lipid metabolism: 1, 0
- Glycosphingolipid biosynthesis - ganglio series: 1, 0
- Penicillin and cephalosporin biosynthesis: 1, 0
- UREA CYCLE: 1, 0
- Ascorbate and aldarate metabolism: 1, 0
- Biosynthesis of unsaturated fatty acids: 1, 0
- Valine, leucine and isoleucine biosynthesis: 1, 0
- superpathway of cytosolic glycolysis (plants), pyruvate dehydrogenase and TCA cycle: 1, 0
- superpathway of fatty acid biosynthesis II (plant): 1, 0
- fructoselysine and psicoselysine degradation: 1, 0
- Primary bile acid biosynthesis: 1, 0
- sulfide oxidation III (persulfide dioxygenase): 1, 0
- Limonene and pinene degradation: 1, 0
- ATP biosynthesis: 1, 0
- L-leucine degradation I: 1, 0

Biomass reaction Biomass_Bacteria: 54.613 H2O + 59.98 ATP + 0.001787 NAD + 4.5e-05 NADH + 0.000335 NADPH + 0.000112 NADP + 0.000168 CoA + 0.01128 NH3 + 0.000223 FAD + 0.000223 Pyridoxal phosphate + 0.000223 S-Adenosyl-L-methionine + 0.000279 Acetyl-CoA + 0.2557 L-Glutamate + 0.000223 Heme + 0.003008 Mn2+ + 0.5953 Glycine + 0.003008 Zn2+ + 0.4991 L-Alanine + 0.2091 GTP + 0.3334 L-Lysine + 0.2342 L-Aspartate + 0.000223 GSH + 0.00376 Sulfate + 0.2874 L-Arginine + 0.1298 CTP + 0.2557 L-Glutamine + 0.2097 L-Serine + 0.000223 TPP + 0.003008 Cu2+ + 0.1493 L-Methionine + 0.1401 UTP + 0.004512 Ca2+ + 0.05523 L-Tryptophan + 0.18 L-Phenylalanine + 0.134 L-Tyrosine + 3.1e-05 Malonyl-CoA + 9.8e-05 Succinyl-CoA + 0.08899 L-Cysteine + 0.000223 Tetrahydrofolate + 0.004512 Cl- + 0.4378 L-Leucine + 0.02481 dATP + 0.03327 Putrescine + 0.0921 L-Histidine + 0.000223 5-10-Methylenetetrahydrofolate + 0.2148 L-Proline + 0.2342 L-Asparagine + 0.003008 Co2+ + 0.4119 L-Valine + 0.2465 L-Threonine + 0.000223 10-Formyltetrahydrofolate + 0.000223 Chorismate + 0.000223 Riboflavin + 0.02561 dGTP + 0.007519 Mg + 0.006744 Spermidine + 0.2823 L-Isoleucine + 0.000223 5-Methyltetrahydrofolate + 0.02561 dCTP + 0.02481 TTP + 0.000223 Siroheme + 5.5e-05 Bactoprenyl diphosphate + 0.006767 Fe2+ + 0.006767 fe3 + 0.001345 two linked disacharide tripeptide murein units (uncrosslinked, middle of chain) + 0.000605 two disacharide linked murein units, tripeptide crosslinked tetrapeptide (A2pm->D-ala) (middle of chain) + 0.005381 two linked disacharide tetrapeptide murein units (uncrosslinked, middle of chain) + 0.005448 two disacharide linked murein units, tetrapeptide corsslinked tetrapeptide (A2pm->D-ala) (middle of chain) + 0.000673 three disacharide linked murein units (tetrapeptide crosslinked tetrapeptide (A2pm->D-ala) & tetrapeptide corsslinked tetrapeptide (A2pm->D-ala)) (middle of chain) => 59.81 ADP + 58.8062 Phosphate + 0.7498 PPi + 59.81 H+ + Biomass